L-kynurenine degradation in Massilia horti

Class: Amino-acid degradation. Proteins placed by automatic annotation (unreviewed entries).

Sub-pathway: L-alanine and anthranilate from L-kynurenine
Step 1 of 1: kynureninase (EC 3.7.1.3). Genes: kynU (E4O92_19105, A0A4Y9SVH2)
  3-hydroxy-L-kynurenine + H2O = 3-hydroxyanthranilate + L-alanine + H(+) [RHEA:25143]
  L-kynurenine + H2O = anthranilate + L-alanine + H(+) [RHEA:16813]
